Organism: Ethanoligenens harbinense YUAN-3. Proteins placed by automatic annotation (unreviewed entries).

Sub-pathway: AMP from IMP
Step 1 of 2: adenylosuccinate synthase (EC 6.3.4.4). Genes: purA (Ethha_1973, E6U2U9)
  IMP + L-aspartate + GTP = N(6)-(1,2-dicarboxyethyl)-AMP + GDP + phosphate + 2 H(+) [RHEA:15753]
Step 2 of 2: adenylosuccinate lyase (EC 4.3.2.2). Genes: Ethha_2687 (E6U7Q7)
  N(6)-(1,2-dicarboxyethyl)-AMP = fumarate + AMP [RHEA:16853]
  (2S)-2-[5-amino-1-(5-phospho-beta-D-ribosyl)imidazole-4-carboxamido]succinate = 5-amino-1-(5-phospho-beta-D-ribosyl)imidazole-4-carboxamide + fumarate [RHEA:23920]

Pathway: AMP biosynthesis via de novo pathway (purine metabolism) in Ethanoligenens harbinense YUAN-3.
